# Styrene degradation - Myxine glutinosa (Atlantic hagfish)
KEGG pathway mglt00643
Organism: Myxine glutinosa (Atlantic hagfish)
Genes are placed on KEGG's reference pathway by orthology. The organism may not use every step.
Only part of this genome's gene assignments is listed here.
Class: Metabolism > Xenobiotics biodegradation and metabolism

Reactions
* 4-Maleylacetoacetate <=> 4-Fumarylacetoacetate (R03181, EC 5.2.1.2). Catalysed by maleylacetoacetate isomerase: GSTZ1 (137426702).
